Organism: Eudyptes sclateri. Proteins placed by automatic annotation (unreviewed entries).

Member: purine-nucleoside phosphorylase (EC 2.4.2.1). Genes: PNP (FQV14_0005721, A0A8J4N9P2)
  guanosine + phosphate = alpha-D-ribose 1-phosphate + guanine [RHEA:13233]
  inosine + phosphate = alpha-D-ribose 1-phosphate + hypoxanthine [RHEA:27646]
  2'-deoxyguanosine + phosphate = 2-deoxy-alpha-D-ribose 1-phosphate + guanine [RHEA:27738]
  2'-deoxyinosine + phosphate = 2-deoxy-alpha-D-ribose 1-phosphate + hypoxanthine [RHEA:27750]

Pathway: purine nucleoside salvage (purine metabolism) in Eudyptes sclateri.
